Vitamin B12 metabolism in Ureaplasma parvum serovar 14 str ATCC 33697
Subsystem of AGORA2 Ureaplasma parvum serovar 14 str ATCC 33697, a genome-scale metabolic model of Ureaplasma parvum serovar 14 str ATCC 33697, version 2.01. It holds 6 reactions.

reaction | equation | compartment | EC | gene rule | PMID
CBIAT: Cobinamide adenyltransferase | ATP + Cobinamide + proton ⇌ Adenosyl cobinamide + triphosphate(5-) | cytosol | 2.5.1.17 | - | -
ADOCBIK2: Adenosyl cobinamide kinase (GTP) | Adenosyl cobinamide + GTP → Adenosyl cobinamide phosphate + GDP + proton | cytosol | 2.7.1.156 | - | -
ACBIPGT: Adenosyl cobinamide phosphate guanyltransferase | Adenosyl cobinamide phosphate + GTP + proton → Adenosine-GDP-cobinamide + Diphosphate | cytosol | 2.7.1.156 | - | -
ADOCBLS: Adenosylcobalamin 5-phosphate synthase | Adenosine-GDP-cobinamide + N1-(alpha-D-ribosyl)-5,6-dimethylbenzimidazole → Adenosylcobalamin + GMP + proton | cytosol | 3.1.3.73 | - | -
CPPPGO2: Oxygen Independent coproporphyrinogen-III oxidase | 2 S-Adenosyl-L-methionine + Coproporphyrinogen III → 2 Carbon dioxide + 2 5-Deoxyadenosine + 2 L-methionine + Protoporphyrinogen IX | cytosol | 1.3.99.22 | - | -
RZ5PP: alpha-ribazole 5-phosphate phosphatase | N1-(5-Phospho-alpha-D-ribosyl)-5,6-dimethylbenzimidazole + Water → hydrogenphosphate + N1-(alpha-D-ribosyl)-5,6-dimethylbenzimidazole | cytosol | 3.1.3.- | - | -